Vitamin B6 metabolism - Devosia sp. H5989
KEGG pathway deq00750
Organism: Devosia sp. H5989 (Prokaryotes > Bacteria > Alphaproteobacteria > Devosia)
Genes are placed on KEGG's reference pathway by orthology. The organism may not use every step.
Class: Metabolism > Metabolism of cofactors and vitamins

[Pyridoxal phosphate biosynthesis, erythrose-4P => pyridoxal-P (module M00124, partly present)]
1. D-Erythrose 4-phosphate <=> 4-Phospho-D-erythronate. Reaction R01825. No gene is listed for this step.
2. 4-Phospho-D-erythronate <=> 2-Oxo-3-hydroxy-4-phosphobutanoate. Reaction R04210. No gene is listed for this step.
3. 2-Oxo-3-hydroxy-4-phosphobutanoate <=> O-Phospho-4-hydroxy-L-threonine. O-Phospho-4-hydroxy-L-threonine + 2-Oxoglutarate <=> 2-Oxo-3-hydroxy-4-phosphobutanoate + L-Glutamate (R05085, EC 2.6.1.52). Catalysed by phosphoserine aminotransferase: XM25_13925.
4. O-Phospho-4-hydroxy-L-threonine => 2-Amino-3-oxo-4-phosphonooxybutyrate. O-Phospho-4-hydroxy-L-threonine + NAD+ <=> 2-Amino-3-oxo-4-phosphonooxybutyrate + NADH + H+ (R05681, EC 1.1.1.262). Catalysed by 4-hydroxythreonine-4-phosphate dehydrogenase: pdxA (XM25_04980).
5. 2-Amino-3-oxo-4-phosphonooxybutyrate => 3-Amino-2-oxopropyl phosphate. 2-Amino-3-oxo-4-phosphonooxybutyrate <=> 3-Amino-2-oxopropyl phosphate + CO2 (R07406, EC 1.1.1.262). Catalysed by 4-hydroxythreonine-4-phosphate dehydrogenase: pdxA.
6. 3-Amino-2-oxopropyl phosphate => Pyridoxine phosphate. 3-Amino-2-oxopropyl phosphate + 1-Deoxy-D-xylulose 5-phosphate <=> Pyridoxine phosphate + Orthophosphate + 2 H2O (R05838, EC 2.6.99.2). Catalysed by pyridoxine 5-phosphate synthase: XM25_10815.
7. Pyridoxine phosphate => Pyridoxal phosphate. Pyridoxine phosphate + Oxygen <=> Hydrogen peroxide + Pyridoxal phosphate (R00278, EC 1.4.3.5). Catalysed by pyridoxamine 5'-phosphate oxidase: XM25_01775.

[Further reactions]
O-Phospho-4-hydroxy-L-threonine => 4-Hydroxy-L-threonine. O-Phospho-4-hydroxy-L-threonine + H2O <=> 4-Hydroxy-L-threonine + Orthophosphate (R05086, EC 4.2.3.1). Catalysed by threonine synthase: XM25_01435.
Pyridoxine <=> Pyridoxal. Pyridoxine + Oxygen <=> Pyridoxal + Hydrogen peroxide (R01711, EC 1.4.3.5). Catalysed by pyridoxamine 5'-phosphate oxidase: XM25_01775.
Pyridoxamine phosphate => Pyridoxal phosphate. Pyridoxamine phosphate + H2O + Oxygen <=> Pyridoxal phosphate + Ammonia + Hydrogen peroxide (R00277, EC 1.4.3.5). Catalysed by pyridoxamine 5'-phosphate oxidase: XM25_01775.
Pyridoxamine <=> Pyridoxal. Pyridoxamine + H2O + Oxygen <=> Pyridoxal + Ammonia + Hydrogen peroxide (R01710, EC 1.4.3.5). Catalysed by pyridoxamine 5'-phosphate oxidase: XM25_01775.

[Compounds on the reference map, across all species]
Pyridoxal phosphate; L-Glutamine; D-Ribose 5-phosphate; D-Glyceraldehyde 3-phosphate; Succinate semialdehyde; Pyridoxal; Glycolaldehyde; D-Erythrose 4-phosphate; Pyridoxine; Pyridoxamine; Pyridoxine phosphate; Pyridoxamine phosphate; 4-Pyridoxate; 4-Pyridoxolactone; 2-(Acetamidomethylene)succinate; 3-Hydroxy-2-methylpyridine-5-carboxylate; 4-Phospho-D-erythronate; 2-(Hydroxymethyl)-4-oxobutanoate; 3-Hydroxy-2-methylpyridine-4,5-dicarboxylate; 2-(Hydroxymethyl)-3-(acetamidomethylene)succinate; 3-Hydroxy-4-hydroxymethyl-2-methylpyridine-5-carboxylate; 2-Methyl-3-hydroxy-5-formylpyridine-4-carboxylate; Isopyridoxal; 5-Pyridoxolactone; 2-Oxo-3-hydroxy-4-phosphobutanoate; O-Phospho-4-hydroxy-L-threonine; 4-Hydroxy-L-threonine; 2-Amino-3-oxo-4-phosphonooxybutyrate; 3-Amino-2-oxopropyl phosphate

[Related pathways]
Glycolysis / Gluconeogenesis; Pentose phosphate pathway; Glyoxylate and dicarboxylate metabolism; Butanoate metabolism; Thiamine metabolism
